Pathway: Selenocompound metabolism - Parasaccharibacter sp. TMW 2.1888
KEGG pathway parz00450
Organism: Parasaccharibacter sp. TMW 2.1888 (Prokaryotes > Bacteria > Alphaproteobacteria > Parasaccharibacter)
Derived from the reference map by orthology, which does not show that the pathway is active here.
Class: Metabolism > Metabolism of other amino acids

[Reactions]
L-Selenocysteine => L-Alanine + Hydrogen selenide. L-Selenocysteine + Reduced acceptor <=> Hydrogen selenide + L-Alanine + Acceptor (R03599, EC 4.4.1.16). Catalysed by cysteine desulfurase / selenocysteine lyase: DTQ13_00765.
Selenate => Adenylyl selenate. ATP + Selenate <=> Diphosphate + Adenylyl selenate (R04929, EC 2.7.7.4). Catalysed by bifunctional enzyme CysN/CysC: cysC (DTQ13_05500); sulfate adenylyltransferase subunit 2: DTQ13_05495.
L-Selenocystathionine => Selenohomocysteine. L-Selenocystathionine + H2O <=> Selenohomocysteine + Ammonia + Pyruvate (R04941, EC 4.4.1.13). Catalysed by cysteine-S-conjugate beta-lyase: metC (DTQ13_08115).
Selenohomocysteine => L-Selenomethionine. Selenohomocysteine + 5-Methyltetrahydropteroyltri-L-glutamate <=> L-Selenomethionine + Tetrahydropteroyltri-L-glutamate (R09365, EC 2.1.1.14). Catalysed by 5-methyltetrahydropteroyltriglutamate--homocysteine methyltransferase: DTQ13_03115.
L-Selenomethionine => Methaneselenol. L-Selenomethionine + H2O <=> Methaneselenol + Ammonia + 2-Oxobutanoate (R04770, EC 4.4.1.11). Catalysed by methionine-gamma-lyase: DTQ13_05390.
L-Selenomethionine => Selenomethionyl-tRNA(Met). ATP + L-Selenomethionine + tRNA(Met) <=> AMP + Diphosphate + Selenomethionyl-tRNA(Met) (R04773, EC 6.1.1.10). Catalysed by methionyl-tRNA synthetase: DTQ13_00480.
Selenite => Hydrogen selenide. Hydrogen selenide + 3 NADP+ + 3 H2O <=> Selenite + 3 NADPH + 5 H+ (R03596, EC 1.8.1.9). Catalysed by thioredoxin reductase (NADPH): trxB (DTQ13_00890), DTQ13_02890.
Methylselenic acid => Methaneselenol. 2 NADPH + 2 H+ + Methylselenic acid <=> 2 NADP+ + 2 H2O + Methaneselenol (R09372, EC 1.8.1.9). Catalysed by thioredoxin reductase (NADPH): trxB, DTQ13_02890.
